Protein biosynthesis > ribosome biogenesis > small ribosomal subunit (SSU) > SSU proteome > component RPS6
Oryza brachyantha, MapMan bin assignment (PLAZA 5.0)

Identifier: 17.1.3.1.7
Parent bin: Protein biosynthesis > ribosome biogenesis > small ribosomal subunit (SSU) > SSU proteome

Genes assigned to this bin (2):
- LOC102709721 (40S ribosomal protein S6)
- OB07G28120
